Chromatin organisation > DNA methylation > cytosine methylation reader activities > methylation reader (MBD1-4/12)
Cardamine hirsuta, MapMan bin assignment (PLAZA 5.0)

Identifier: 12.5.4.1
Parent bin: Chromatin organisation > DNA methylation > cytosine methylation reader activities

Genes assigned to this bin (4):
- CARHR111510
- CARHR143430
- CARHR173320
- CARHR217370
